# A6KRD4
Organism: Rattus norvegicus (translated from human by orthology)
Identifier: A6KRD4

Regulation collected from pathway and interaction resources:
1. Mapkapk5 activates A6KRD4 [HINT, HPRD, Lit-BM-17, REACH, SIGNOR, iPTMnet; PMID 21675959, 32707033, 33961781, 18720373, 23602568, 1319925, 28252035]
2. A6JJR8 acts on A6KRD4 [ACSN, NetworKIN; PMID 11274345, 12738796, 15187187, 18039929, 17570479]
3. A0A8I6A2T9 acts on A6KRD4 [Reactome, dbPTM; PMID 18669648, 21177870]
4. A6KRD4 acts on A6KRD4 [HPRD, HPRD-phos, PhosphoSite, iPTMnet, phosphoELM; PMID 1319925]
5. Signalling regulators without a cited paper, each activates A6KRD4: Map2k5 [KEGG]
6. Signalling regulators without a cited paper, each acts on A6KRD4: Pak2 [Reactome, iPTMnet]
7. Signalling regulators without a cited paper, each inhibits A6KRD4: Prkcz [KEGG]
8. A0A0G2JSI8 regulates transcription of A6KRD4 [HTRIdb; PMID 20610535]
9. E2f4 regulates transcription of A6KRD4 [HTRIdb; PMID 17531812]
10. Binding partners, no direction known: Ccnd1 [KEGG]; Elk1 [KEGG]; Fos [KEGG]; Hsp90ab1 [HINT, IntAct, Lit-BM-17; PMID 32707033, 22939624]; Jun [KEGG]; Mef2c [KEGG]; Mt-co2 [KEGG]; Ptgs2 [KEGG]